Organism: Arabidopsis thaliana
Source: MapMan bin assignment (MapMan store resource 532)

Genes assigned to this bin (6):
AT2G39590, AT5G59850, RPS15A, rps15ab, RPS15AD, rps15ae

MapMan bin: Protein biosynthesis > ribosome biogenesis > small ribosomal subunit (SSU) > SSU proteome > component uS8
Identifier: 17.1.3.1.11
Parent bin: Protein biosynthesis > ribosome biogenesis > small ribosomal subunit (SSU) > SSU proteome
